Target: Cdr2
Organism: Rattus norvegicus (translated from human by orthology)
Identifier: A0A8I6GL37

Regulation collected from pathway and interaction resources:
- Pkn1 activates Cdr2 [BioGRID, HINT, HPRD, HuRI, IntAct, PhosphoPoint, Wang; PMID 9637778, 25416956, 32296183]
- Foxp3 regulates transcription of Cdr2 [HTRIdb; PMID 20554955]
- Binding partners, no direction known: A0A0G2K6P2 [HuRI, IntAct; PMID 25416956, 32296183]; A6HKM0 [HINT, HuRI, IntAct; PMID 33961781, 32296183]; A6ISB1 [HuRI, IntAct; PMID 25416956, 32296183]; A6IYS0 [HuRI, IntAct; PMID 25416956, 32296183]; A6JD10 [HuRI, IntAct; PMID 25416956, 30886144, 32296183]; A6KS24 [HuRI, IntAct; PMID 25416956, 32296183]; C2h4orf46 [HINT, HuRI, IntAct; PMID 33961781, 25416956, 32296183]; Cox5b [HuRI, IntAct; PMID 25416956, 31515488, 32296183]; F1LTG5 [HuRI, IntAct; PMID 25416956, 31515488, 32296183]; Fam161a [HuRI, IntAct; PMID 25416956, 32296183]; Hgs [HINT, HuRI, IntAct; PMID 26871637, 32296183]; Morf4l2 [HPRD, IntAct, Lit-BM-17, SPIKE; PMID 11988016, 17145710]; Sh2d4a [HuRI, IntAct; PMID 25416956, 32296183]; Smarce1 [HuRI, IntAct; PMID 25416956, 32296183]; Tchp [HuRI, IntAct; PMID 25416956, 31515488, 32296183]; Tmod4 [HuRI, IntAct; PMID 25416956, 32296183]; Trim23 [HuRI, InnateDB, IntAct; PMID 25416956, 32296183]; Txlna [HuRI, IntAct; PMID 25416956, 31515488, 32296183]; Zgpat [HINT, HuRI, IntAct; PMID 26871637, 32296183]